One subsystem of Gut microbiome atlas model msp_1055, a genome-scale metabolic model of unclassified Roseburia (metagenomic species pangenome msp_1055): 7 reactions.
The model file names no subsystems; reactions are grouped by the subsystem or pathway that their identifiers have in BiGG, VMH, KEGG or MetaCyc, so a group may be only a fragment of its pathway.

1. 5'-deoxy-5-fluorocytidine aminohydrolase, EC 3.5.4.5
   NH3 + Doxifluridine -> H2O + H+ + 5'-Deoxy-5-fluorocytidine  (cytosol)

2. alpha-fluoro-beta-ureidopropionic acid amidohydrolase, EC 3.5.1.6
   H2O + 2 H+ + 2-Fluoro-3-ureidopropionic acid -> CO2 + NH3 + alpha-Fluoro-beta-alanine  (cytosol)

3. 5-fluorouridine monophosphate:diphosphate, EC 2.4.2.10
   PRPP + 5-FU -> PPi + 5-Fluorouridine monophosphate  (cytosol)

4. ATP:5-fluorouridine 5'-phosphotransferase, EC 2.7.1.48
   ATP + 5-Fluorouridine <-> ADP + 5-Fluorouridine monophosphate  (cytosol)

5. ATP:5-fluorodeoxyuridine 5'-phosphotransferase, EC 2.7.1.21
   ATP + Floxuridine -> ADP + 5-Fluorodeoxyuridine monophosphate  (cytosol)

6. 6-mercaptopurin:oxygen oxidoreductase, EC 1.17.3.2
   2 H2O + 2 O2 + Mercaptopurine -> 2 H2O2 + 6-Thiourate  (cytosol)

7. 6-thioxanthine 5'-monophosphate:L-glutamine amido-ligase, EC 6.3.5.2
   PPi + AMP + L-Glutamate + H+ + 6-Thioguanosine monophosphate -> H2O + ATP + L-Glutamine + 6-Thioxanthine 5'-monophosphate  (cytosol)

Subsystem: Drug metabolism - other enzymes